MapMan bin: RNA processing > RNA modification > tRNA methylation > tRNA cytidine-methyltransferase (TRM4)
Species: Ananas comosus
Database: MapMan bin assignment (PLAZA 5.0)
Identifier: 16.5.7.9
Parent bin: RNA processing > RNA modification > tRNA methylation

Genes assigned to this bin (1):
- LOC109728590 (tRNA (cytosine(34)-C(5))-methyltransferase-like)
